# Phyllosticta capitalensis CBS 128856 v1.0 (Phycap1)

Carbohydrate-active enzymes of this genome, by CAZy family (JGI protein ids).
Taxonomy ID: 121624
Lineage: cellular organisms; Eukaryota; Opisthokonta; Fungi; Dikarya; Ascomycota; saccharomyceta; Pezizomycotina; leotiomyceta; dothideomyceta; Dothideomycetes; Dothideomycetes incertae sedis; Botryosphaeriales; Phyllostictaceae; Phyllosticta
PMID: 31512371
Glycoside Hydrolases (GH) in 184 proteins; GlycosylTransferases (GT) in 82 proteins; Polysaccharide Lyases (PL) in 8 proteins; Carbohydrate Esterases (CE) in 16 proteins; Auxiliary Activitys (AA) in 58 proteins; Carbohydrate-Binding Modules (CBM) in 23 proteins

GH1
  355597
  249620
  355434
  332079
GH2
  337403
  308453
  252906
GH3
  338177
  252896
  331489
  102869
  299884
  380667
  354563
  302764
  299667
  280395
  119484
  329271
  290934
  331960
  104312
GH5
  329965
  313376
  15974
  22889
  314367
  189041
  311901
  253032
  3732
  256226
GH6
  361916
GH7
  360638
GH10
  323652
GH12
  121959
  87883
  349397
GH13
  332089
  144272
GH13+GH133
  350231
GH15
  370828
GH15+CBM20
  331882
GH16
  380980
  241812
  257093
  310902
  139
  356082
  251744
  299727
  80223
  295764
  249956
  244066
  307581
  48044
  227376
  18495
  254557
  245965
GH17
  351142
  257034
  310982
  246858
  300087
  292361
  293491
GH18
  333888
  349460
  339925
  343279
  332184
  331890
GH20
  258179
  270291
GH27
  256936
GH28
  380412
  354950
  121467
  357404
  253690
  332832
  370409
GH29
  353310
GH31
  255779
  377898
  266904
  352082
  286593
  294255
  279893
GH32
  321677
  280606
GH35
  371651
  368760
GH36
  330683
GH37
  317156
  318267
GH38
  349800
GH43
  297359
  332779
  295153
  372410
  259212
  257551
  329393
  255975
GH43+CBM35
  328786
GH43+CBM91
  321875
GH45
  353576
  309142
GH47
  331521
  333573
  330234
  292081
  254510
  80647
  352186
  292313
  301525
GH51
  350352
  329538
GH53
  251599
  351078
GH55
  296126
  364340
  355236
GH63
  250903
GH64
  298366
GH71
  377653
  259894
  251948
GH72
  318212
  140948
  156856
GH72+CBM43
  305098
GH76
  286256
  126088
  231670
  12494
  310385
GH78
  378545
  330938
  338404
GH79
  352228
  173182
  357258
  292607
GH81
  351474
GH89
  355173
GH92
  330669
  333932
  379696
  282883
  253664
  283686
GH93
  351020
  291276
GH105
  248457
  253114
  248679
GH115
  281741
GH125
  321181
  138949
GH128
  333740
  240644
GH131
  347088
  301955
GH132
  296838
GH140
  20534
GH142
  376944
GH152
  296583
GH154
  350898
GHnc
  312393
  300612
  97030
  366132
  249297
  170811
  376429
GT1
  355558
  384192
  257572
  228824
  350516
GT2
  254810
  175726
  352907
  254848
  308299
  25733
  354754
  353881
  259227
  192286
  245880
  48029
  352391
  157750
  175645
GT3
  188097
GT4
  156992
  349949
  348429
  331626
GT8
  249993
  162383
  329004
  250087
GT15
  139217
  337514
  332833
GT20
  350194
  39167
  257719
GT21
  298177
GT22
  305711
  244253
  333638
  61236
GT24
  272984
GT32
  302023
  257117
GT33
  333719
GT34
  353509
  303809
  349824
GT35
  320226
GT39
  29131
  349073
GT41
  297697
GT48
  72032
GT50
  310431
GT57
  349913
  93070
GT58
  370620
GT59
  327958
GT62
  259430
  354027
  353083
GT66
  258237
GT69
  230454
  248213
GT76
  101663
GT90
  244398
  338439
  290978
  288165
GTnc
  268572
  228694
  120827
  302593
  351906
  295583
  245189
  372701
  248152
  370384
  349575
  292927
  76079
  355340
PL1
  80924
  332200
  363537
PL3
  108021
  252826
  335826
PL4
  378059
  271960
CE1
  360776
  296555
CE5
  254036
  310367
  315764
  382608
CE8
  297770
  309075
  296651
CE9
  243708
  340093
CE12
  294424
  91540
CE16
  88924
  293129
AA1
  253132
  339964
  284943
  250224
  238523
  182600
  367589
  368006
  248385
  29478
  330992
  58306
  352172
  152584
AA2
  332185
  95617
  105655
  327782
AA3
  304227
  335477
  293541
  253012
  244924
  314928
  334565
  257279
  259253
  12224
  294232
  256445
  296864
  237310
  252775
AA4
  354891
AA5
  352095
  318598
AA6
  333899
AA7
  329204
  253928
AA8+AA3
  255817
  299199
AA9
  277088
  303149
  254591
  351133
  282119
  352861
  293026
  168303
AA9+CBM1
  294419
AA11
  333020
  250132
  296120
AA16
  291387
CBM18+CBM18
  12864
CBM18+CBM18+AA1
  315945
CBM18+CBM18+CBM18
  255087
CBM18+CBM18+CBM18+AA5
  257120
CBM18+CBM18+CBM18+CBM18+CBM18+CBM18+CBM18+CBM18+CBM18+CBM18+CBM18+CBM18+CBM18+CBM18+CBM18
  340795
CBM18+CE4+CBM18
  114064
CBM18+GH16
  331111
CBM21
  92310
CBM48
  283775
CBM48+GH13
  291652
CBM50
  320961
CBM50+CBM50+CBM50
  242120
CBM52
  176901
  351271
CBM63
  284481
  331922
  292501
CBMnc
  8990